One subsystem of EMBL GEMs Dokdonia donghaensis DSW 1, a genome-scale metabolic model of Dokdonia donghaensis DSW 1: 22 reactions and 22 genes.
The model file names no subsystems; reactions are grouped by the subsystem or pathway that their identifiers have in BiGG, VMH, KEGG or MetaCyc, so a group may be only a fragment of its pathway.

1. Alcohol dehydrogenase (ethanol, NADP), EC 1.1.1.1, 1.1.1.184, 1.1.1.2
   Ethanol + Nicotinamide adenine dinucleotide phosphate <-> Acetaldehyde + H+ + Nicotinamide adenine dinucleotide phosphate - reduced  (cytosol)
   Genes: WP_035324781.1

2. Enolase, EC 4.2.1.11
   D-Glycerate 2-phosphate <-> H2O + Phosphoenolpyruvate  (cytosol)
   Genes: WP_035327593.1

3. Pyruvate kinase, EC 2.7.1.40
   ADP + H+ + Phosphoenolpyruvate -> ATP + Pyruvate  (cytosol)
   Genes: WP_035326129.1 or WP_035326136.1

4. Glucose-1-phosphatase, EC 3.1.3.10
   D-Glucose 1-phosphate + H2O -> D-Glucose + Phosphate  (periplasm)
   Genes: WP_035325139.1

5. Glycine-cleavage complex, EC 1.8.1.4
   Nicotinamide adenine dinucleotide + Dihydrolipolprotein -> H+ + Nicotinamide adenine dinucleotide - reduced + Lipoylprotein  (cytosol)
   Genes: WP_035328305.1

6. Hexokinase (D-glucose:ATP), EC 2.7.1.2
   ATP + D-Glucose -> ADP + D-Glucose 6-phosphate + H+  (cytosol)

7. Glucose-6-phosphate isomerase, EC 5.3.1.9
   D-Glucose 6-phosphate <-> D-Fructose 6-phosphate  (cytosol)
   Genes: WP_035325836.1

8. Fructose 6-phosphate aldolase, EC 4.1.2
   D-Fructose 6-phosphate <-> Dihydroxyacetone + Glyceraldehyde 3-phosphate  (cytosol)

9. Fructose-bisphosphate aldolase, EC 4.1.2.13
   D-Fructose 1,6-bisphosphate <-> Dihydroxyacetone phosphate + Glyceraldehyde 3-phosphate  (cytosol)
   Genes: WP_021778358.1

10. Triose-phosphate isomerase, EC 5.3.1.1
   Dihydroxyacetone phosphate <-> Glyceraldehyde 3-phosphate  (cytosol)
   Genes: WP_035326222.1 or WP_035328093.1

11. Glyceraldehyde-3-phosphate dehydrogenase, EC 1.2.1.59
   Glyceraldehyde 3-phosphate + Nicotinamide adenine dinucleotide + Phosphate <-> 3-Phospho-D-glyceroyl phosphate + H+ + Nicotinamide adenine dinucleotide - reduced  (cytosol)
   Genes: WP_021778645.1 or WP_035324680.1 or WP_035325365.1

12. Glyceraldehyde-3-phosphate dehydrogenase (NAD(P)+) (phosphorylating), EC 1.2.1.59
   3-Phospho-D-glyceroyl phosphate + H+ + Nicotinamide adenine dinucleotide phosphate - reduced -> Glyceraldehyde 3-phosphate + Nicotinamide adenine dinucleotide phosphate + Phosphate  (cytosol)
   Genes: WP_035325365.1

13. Phosphoglycerate kinase, EC 2.7.2.3
   3-Phospho-D-glycerate + ATP <-> 3-Phospho-D-glyceroyl phosphate + ADP  (cytosol)
   Genes: WP_035326222.1

14. Phosphofructokinase, EC 2.7.1.11
   ATP + D-Fructose 6-phosphate -> ADP + D-Fructose 1,6-bisphosphate + H+  (cytosol)
   Genes: WP_035324679.1

15. Fructose-bisphosphatase, EC 3.1.3.11
   D-Fructose 1,6-bisphosphate + H2O -> D-Fructose 6-phosphate + Phosphate  (cytosol)
   Genes: WP_035325955.1

16. PEPCK re, EC 4.1.1.32
   GTP + Oxaloacetate -> CO2 + GDP + Phosphoenolpyruvate  (cytosol)
   Genes: WP_035326704.1

17. Phosphoglycerate mutase, EC 5.4.2.12
   D-Glycerate 2-phosphate <-> 3-Phospho-D-glycerate  (cytosol)
   Genes: WP_035325645.1 or WP_035328694.1

18. 1,4-alpha-glucan branching enzyme (glycogen -> bglycogen), EC 2.4.1.18
   Glycogen -> Branching glycogen  (cytosol)
   Genes: WP_035325138.1

19. Glycogen debranching enzyme (bglycogen -> glycogen), EC 2.4.1.18
   Branching glycogen -> Glycogen  (cytosol)

20. Glycogen phosphorylase
   Glycogen + Phosphate -> D-Glucose 1-phosphate  (cytosol)
   Genes: WP_035325138.1

21. Glucose-1-phosphate adenylyltransferase, EC 2.7.7.27
   ATP + D-Glucose 1-phosphate + H+ -> ADPglucose + Diphosphate  (cytosol)
   Genes: WP_035325139.1

22. Glycogen synthase (ADPGlc), EC 2.4.1.21
   ADPglucose -> ADP + Glycogen + H+  (cytosol)
   Genes: WP_035324541.1 or WP_035325140.1 or WP_035325905.1

Subsystem: Glycolysis / Gluconeogenesis